cellulose biosynthesis

Organism: Quercus lobata
Source: ValleyoakCyc enzyme list, placed on PMN pathways by enzyme name (computationally predicted pathway/genome database)

Identifier: PWY-1001
Pathway class: Primary Cell Wall; Polysaccharide Biosynthesis; Secondary Cell Wall
Evidence in the reference record: experimental

Summary (from the reference record of this pathway):
Cellulose is present universally in the cell walls of plants. It accounts for about 20% (by weight) of the primary cell walls and about 50% of the secondary cell walls. The primary structure of cellulose is a linear array of D-glucose joined by beta (1,4) glycosyl linkage. The biosynthesis of cellulose is catalyzed by the cellulose synthase enzyme complex which is visualized as rosettes located in the plasma membrane. It is proposed that each rosette is composed of six subunits, and each rosette subunit in turn is composed of 6 cellulose synthases. Each individual cellulose synthase catalyzes the formation of one glucan chain which then associates with neighbor chains of the same rosette to form cellulose microfibrils [PMID 12514238]. In Arabidopsis, at least six cellulose synthase genes were shown to be required in cellulose synthesis. CesA1, CesA3, and CesA6 are involved in cellulose biosynthesis in the primary walls. CesA4, CesA7, and CesA8 are involved in cellulose synthesis in the secondary walls. Mutant and mutant complementation analysis indicate that these isoforms of cellulose synthase are not functionally redundant. UDP-glucose channeled from sucrose degradation is the substrate for cellulose synthesis. It was hypothesized that cellulose synthesis needs a primer. Recent work in cotton has shown that sitosterol-beta-glucose can serve as a primer. UDP-glucose can be used to form sterol cellodextrins from sitosterol-beta-glucose, presumably catalyzed by a cellulose synthase [PMID 11778054]. In addition to cellulose synthase, endo-1,4-beta-glucanase is also required in cellulose biosynthesis. It is possibly involved in trimming off defective glucans from the growing microfibrils, or cleaving off the sitosterol-beta-glucose primer from the growing glucan chains [PMID 11351091].

Steps:
1. UDP-α-D-glucose + cellulose => cellulose + UDP (EC 2.4.1.12; CELLULOSE-SYNTHASE-UDP-FORMING-RXN)
   enzyme: cellulose synthase, encoded by QL04P006338, QL04P006380, QL04P006398, QL04P006442, QL04P006470, QL05P048396, QL05P048404, QL05P048440, QL05P052351, QL05P052362, QL05P067011, QL05P067033, QL05P067071, QL05P067099, QL05P067117, QL05P067156, QL05P067459, QL05P067473, QL05P067499, QL05P067503, QL06P016074, QL06P016094, QL06P016165, QL06P016205, QL06P016235, QL06P016293, QL06P016311, QL06P016360, QL06P016367, QL06P016377, QL06P031178, QL08P003699, QL08P003724, QL08P003735, QL08P003749, QL08P003759, QL08P003797, QL08P003813, QL08P003844, QL08P003857, QL08P003886, QL08P031759, QL08P031824, QL08P031972, QL08P031974, QL08P032020, QL08P032066, QL08P032087, QL08P032090, QL08P032101, QL09P041111, QL02P016542, QL02P022241, QL02P022277, QL02P029676, QL02P029691, QL02P029723, QL02P029738, QL02P093840, QL12P015323

Genes (60): QL04P006338, QL04P006380, QL04P006398, QL04P006442, QL04P006470, IRX1, QL05P048404, QL05P048440, QL05P052351, QL05P052362, QL05P067011, QL05P067033, QL05P067071, QL05P067099, QL05P067117, QL05P067156, QL05P067459, QL05P067473, QL05P067499, QL05P067503, QL06P016074, QL06P016094, QL06P016165, QL06P016205, QL06P016235, QL06P016293, QL06P016311, QL06P016360, QL06P016367, QL06P016377, QL06P031178, QL08P003699, QL08P003724, QL08P003735, QL08P003749, QL08P003759, QL08P003797, QL08P003813, QL08P003844, QL08P003857, QL08P003886, QL08P031759, QL08P031824, QL08P031972, QL08P031974, QL08P032020, QL08P032066, QL08P032087, QL08P032090, QL08P032101, CESA4, QL02P016542, QL02P022241, QL02P022277, QL02P029676, QL02P029691, QL02P029723, QL02P029738, IRX3, QL12P015323
